Organism: Saccharomyces kudriavzevii IFO 1802. Proteins placed by automatic annotation (unreviewed entries).

Member: 2-(3-amino-3-carboxypropyl)histidine synthase (EC 2.5.1.108). Genes: YIL103W (SKUD_179001, J4TWF8)
  L-histidyl-[translation elongation factor 2] + S-adenosyl-L-methionine = 2-[(3S)-amino-3-carboxypropyl]-L-histidyl-[translation elongation factor 2] + S-methyl-5'-thioadenosine + H(+) [RHEA:36783]
Member: diphthine methyl ester synthase (EC 2.1.1.314). Genes: YLR172C (SKUD_207110, J5PL34)
  2-[(3S)-amino-3-carboxypropyl]-L-histidyl-[translation elongation factor 2] + 4 S-adenosyl-L-methionine = diphthine methyl ester-[translation elongation factor 2] + 4 S-adenosyl-L-homocysteine + 3 H(+) [RHEA:42652]
Member. Genes: YBL071W-A (SKUD_188905, J4TTJ1)
  2 [3Fe-4S](0)-[protein] + 2 Fe(2+)-[Dph3] + NADH = 2 [4Fe-4S](1+)-[protein] + 2 [Dph3] + NAD(+) + H(+) [RHEA:71239]
  [3Fe-4S](1+)-[protein] + Fe(2+)-[Dph3] = [3Fe-4S](0)-[protein] + Fe(3+)-[Dph3] [RHEA:71235]
Other members. Genes: YKL191W (SKUD_176504, J5RSY7)

Pathway: peptidyl-diphthamide biosynthesis (protein modification) in Saccharomyces kudriavzevii IFO 1802.
